Organism: Megasphaera hutchinsoni. Proteins placed by automatic annotation (unreviewed entries).

Sub-pathway: CDP-diacylglycerol from sn-glycerol 3-phosphate
Step 3 of 3: phosphatidate cytidylyltransferase (EC 2.7.7.41). Genes: HMPREF3182_01162 (A0A134CF66)
  a 1,2-diacyl-sn-glycero-3-phosphate + CTP + H(+) = a CDP-1,2-diacyl-sn-glycerol + diphosphate [RHEA:16229]

Pathway: CDP-diacylglycerol biosynthesis (phospholipid metabolism) in Megasphaera hutchinsoni.
